Organism: Cupriavidus alkaliphilus. Proteins placed by automatic annotation (unreviewed entries).

Sub-pathway: (S)-malate from isocitrate
Step 2 of 2: malate synthase (EC 2.3.3.9). Genes: FHX61_001087 (A0A1C3UI61)
  glyoxylate + acetyl-CoA + H2O = (S)-malate + CoA + H(+) [RHEA:18181]

Pathway: glyoxylate cycle (carbohydrate metabolism) in Cupriavidus alkaliphilus.
